Organism: Selaginella moellendorffii. PlantSEED functional roles with their genes and reactions; genes were assigned by protein similarity to curated Arabidopsis enzymes.

UTP--glucose-1-phosphate uridylyltransferase (EC 2.7.7.9)
  genes: 165987
  UTP + H+ + Glucose-1-phosphate <=> PPi + UDP-glucose
Enolase (EC 4.2.1.11)
  genes: 167539, 78644, 165356, 96269
  2-Phospho-D-glycerate <=> H2O + Phosphoenolpyruvate
Pyruvate kinase (EC 2.7.1.40)
  genes: 234345, 140876, 231516, 171246, 139314, 404685, 116243
  ATP + Pyruvate <=> ADP + Phosphoenolpyruvate + H+
L-lactate dehydrogenase (EC 1.1.1.27)
  genes: 405919, 92401
  NAD + L-Lactate <=> NADH + Pyruvate + H+
Pyruvate decarboxylase (EC 4.1.1.1)
  genes: 157772, 417069, 80644, 406669
  Pyruvate + H+ => CO2 + Acetaldehyde
Alcohol dehydrogenase (EC 1.1.1.1)
  genes: 149351, 268735, 267688, 231648, 235915, 444096, 90947, 230239, 90436, 236309
  NAD + Ethanol <=> NADH + H+ + Acetaldehyde
2,3-bisphosphoglycerate-dependent phosphoglycerate mutase (EC 5.4.2.11)
  genes: 89377
  2-Phospho-D-glycerate <=> 3-Phosphoglycerate
2,3-bisphosphoglycerate-independent phosphoglycerate mutase (EC 5.4.2.12)
  genes: 268500, 98756
  2-Phospho-D-glycerate <=> 3-Phosphoglycerate
Phosphoglycerate kinase (EC 2.7.2.3)
  genes: 267533, 96742
  ATP + 3-Phosphoglycerate <=> ADP + 1,3-Bisphospho-D-glycerate
NAD-dependent glyceraldehyde-3-phosphate dehydrogenase (EC 1.2.1.12)
  genes: 234134, 169833, 439282, 270825, 271457
  NAD + Phosphate + Glyceraldehyde3-phosphate <=> NADH + H+ + 1,3-Bisphospho-D-glycerate
Hexokinase (EC 2.7.1.1)
  genes: 117919, 231902, 150326, 441916
  ATP + beta-D-Glucose <=> ADP + H+ + beta-D-Glucose 6-phosphate
  ATP + MANNOSE <=> ADP + H+ + D-mannose-6-phosphate
  ATP + alpha-D-Galactose <=> ADP + H+ + D-Galactose 1-phosphate
  ATP + alpha-D-Glucose <=> ADP + H+ + alpha-D-Glucose 6-phosphate
  ATP + beta-D-Fructose <=> ADP + H+ + beta-D-Fructose 6-phosphate
Glucose-6-phosphate isomerase (EC 5.3.1.9)
  genes: 147101, 409075, 92700, 89539
  beta-D-Glucose 6-phosphate <=> D-fructose-6-phosphate
  alpha-D-Glucose 6-phosphate <=> beta-D-Fructose 6-phosphate
Fructose-bisphosphate aldolase class I (EC 4.1.2.13)
  genes: 270698, 231316, 267384
  beta-D-Fructose 1,6-bisphosphate <=> Glycerone-phosphate + Glyceraldehyde3-phosphate
  Sedoheptulose 1,7-bisphosphate <=> Glycerone-phosphate + D-Erythrose4-phosphate
Triosephosphate isomerase (EC 5.3.1.1)
  genes: 157971, 73442
  Glyceraldehyde3-phosphate <=> Glycerone-phosphate
Phosphoglucomutase (EC 5.4.2.2)
  genes: 269569, 81154
  Glucose-1-phosphate <=> alpha-D-Glucose 6-phosphate
Sugar-terminal-phosphatase (EC 3.1.3.9/ EC 3.1.3.58)
  genes: 89062, 130490
  H2O + alpha-D-Glucose 6-phosphate => Phosphate + alpha-D-Glucose
Sucrose-phosphate synthase (EC 2.4.1.14)
  genes: 91988, 148419, 20205
  UDP-glucose + beta-D-Fructose 6-phosphate <=> UDP + H+ + 6-Phosphosucrose
Sucrose-phosphate phosphatase (EC 3.1.3.24)
  genes: 121516, 402942, 448939, 236983
  H2O + 6-Phosphosucrose => Phosphate + Sucrose
Sucrose alpha-glucosidase, alkaline/neutral invertase (EC 3.2.1.26)
  genes: 267827, 443960, 89558, 111393, 151264
  H2O + Sucrose => alpha-D-Glucose + beta-D-Fructose
Fructokinase (EC 2.7.1.4)
  genes: 165981, 102797, 102153, 425086, 415073
  ATP + beta-D-Fructose <=> ADP + H+ + beta-D-Fructose 6-phosphate
6-phosphofructokinase (EC 2.7.1.11)
  genes: 187341, 146031, 438337, 150344
  ATP + beta-D-Fructose 6-phosphate <=> ADP + H+ + beta-D-Fructose 1,6-bisphosphate
Fructose-1,6-bisphosphatase, type I (EC 3.1.3.11)
  genes: 233607, 76003, 232133, 174833, 102526
  H2O + beta-D-Fructose 1,6-bisphosphate <=> Phosphate + beta-D-Fructose 6-phosphate
Sucrose synthase (EC 2.4.1.13)
  genes: 268237
  UDP-glucose + beta-D-Fructose <=> UDP + H+ + Sucrose

PlantSEED subsystem: Sucrose metabolism.
Class: Carbohydrates
MetaCyc pathways covered: sucrose degradation II (sucrose synthase); pyruvate fermentation to lactate; glycolysis II (from fructose 6-phosphate); pyruvate fermentation to ethanol II; sucrose degradation III (sucrose invertase); sucrose biosynthesis I (from photosynthesis)